D-alanine biosynthesis in Christiangramia aestuarii

Class: Amino-acid biosynthesis. Proteins placed by automatic annotation (unreviewed entries).

Sub-pathway: D-alanine from L-alanine
Step 1 of 1: alanine racemase (EC 5.1.1.1). Genes: alr (FLP08_12645, A0A7K1LRK4)
  L-alanine = D-alanine [RHEA:20249]
